A KEGG organism pathway
Organism: Bacillus toyonensis (Prokaryotes > Bacteria > Bacilli > Bacillus)
Genes are placed on KEGG's reference pathway by orthology. The organism may not use every step.

Reactions
  4-Methylcatechol => 2-Hydroxy-5-methyl-cis,cis-muconic semialdehyde. 4-Methylcatechol + Oxygen <=> 2-Hydroxy-5-methyl-cis,cis-muconic semialdehyde (R05295, EC 1.13.11.2). Catalysed by catechol 2,3-dioxygenase: Btoyo_0746, Btoyo_1597.
  2-Hydroxy-5-methyl-cis,cis-muconate <=> 2-Oxo-5-methyl-cis-muconate (R05389, EC 5.3.2.6). Catalysed by 4-oxalocrotonate tautomerase: 4-oxalocrotonate tautomerase (Btoyo_2574).
  2,3-Dihydroxytoluene => 2-Hydroxy-6-keto-2,4-heptadienoate. 2,3-Dihydroxytoluene + Oxygen <=> 2-Hydroxy-6-keto-2,4-heptadienoate (R04089, EC 1.13.11.2). Catalysed by catechol 2,3-dioxygenase: Btoyo_0746, Btoyo_1597.

This pathway is Xylene degradation - Bacillus toyonensis.
KEGG pathway bty00622
Class: Metabolism > Xenobiotics biodegradation and metabolism
